A KEGG organism pathway
Organism: Providencia manganoxydans (Prokaryotes > Bacteria > Enterobacteria > Providencia)
Projected from a reference pathway through KEGG orthologs, so not all of it need apply to this organism.
Only part of this genome's gene assignments is listed here.

Interactions and regulation (reference wiring, genes placed by orthology)
* Key: -> activation, -| inhibition, => induced expression, =| repressed expression, --- binding, -+- dissociation, ..> indirect effect, -/- lost interaction, ... state change.
* moaD --- moeB
* moaD -> moaE
* tusB -> tusC
* tusA -> tusD
* tusD -> tusC; tusE
* tusE -> mnmA (binding/association)
* thiI --- JI723_02130 [thiF]
* thiS -> JI723_02130 [thiF]

Genes
* mnmA (JI723_08960): tRNA-uridine 2-sulfurtransferase [K00566; EC 2.8.1.13]
* sseA (JI723_14725): thiosulfate/3-mercaptopyruvate sulfurtransferase [K01011; EC 2.8.1.1, 2.8.1.2]
* JI723_02130: HesA/MoeB/ThiF family protein [K03148; EC 2.7.7.73]
* thiI (JI723_03895): tRNA uracil 4-sulfurtransferase [K03151; EC 2.8.1.4]
* thiS (JI723_02125): sulfur carrier protein [K03154]
* moaE (JI723_14775): molybdopterin synthase catalytic subunit [K03635; EC 2.8.1.12]
* moaD (JI723_14780): sulfur-carrier protein [K03636]
* moaC (JI723_14785): cyclic pyranopterin monophosphate synthase [K03637; EC 4.6.1.17]
* moaA (JI723_14790): GTP 3',8-cyclase [K03639; EC 4.1.99.22]
* mog (JI723_03590): molybdopterin adenylyltransferase [K03831; EC 2.7.7.75]
* tusA (JI723_16905): tRNA 2-thiouridine synthesizing protein A [K04085; EC 2.8.1.-]
* tusD (JI723_02025): tRNA 2-thiouridine synthesizing protein D [K07235; EC 2.8.1.-]
* tusC (JI723_02030): tRNA 2-thiouridine synthesizing protein C [K07236]
* tusB (JI723_02035): tRNA 2-thiouridine synthesizing protein B [K07237]
* tusE (JI723_13505): tRNA 2-thiouridine synthesizing protein E [K11179; EC 2.8.1.-]
* moeB (JI723_14680): molybdopterin-synthase adenylyltransferase [K21029; EC 2.7.7.80]

The pathway described above: Sulfur relay system - Providencia manganoxydans
KEGG pathway pmag04122
Class: Genetic Information Processing > Folding, sorting and degradation
